Organism: Richelia intracellularis HH01. Proteins placed by automatic annotation (unreviewed entries).

Sub-pathway: L-leucine from 3-methyl-2-oxobutanoate
Step 1 of 4: 2-isopropylmalate synthase (EC 2.3.3.13). Genes: leuA (RINTHH_21170, M1X0H3)
  3-methyl-2-oxobutanoate + acetyl-CoA + H2O = (2S)-2-isopropylmalate + CoA + H(+) [RHEA:21524]
Step 2 of 4: 3-isopropylmalate dehydratase (EC 4.2.1.33). Genes: RINTHH_320 (M1WX62), RINTHH_310 (M1X4H8)
  (2R,3S)-3-isopropylmalate = (2S)-2-isopropylmalate [RHEA:32287]
Step 3 of 4: 3-isopropylmalate dehydrogenase (EC 1.1.1.85). Genes: leuB (RINTHH_20590, M1WTN1)
  (2R,3S)-3-isopropylmalate + NAD(+) = 4-methyl-2-oxopentanoate + CO2 + NADH [RHEA:32271]

Pathway: L-leucine biosynthesis (amino-acid biosynthesis) in Richelia intracellularis HH01.
